Pathway: Cytokine-cytokine receptor interaction - Danio rerio (zebrafish)
KEGG pathway dre04060
Organism: Danio rerio (zebrafish) (Eukaryotes > Animals > Fishes > Cypriniformes)
Genes are placed on KEGG's reference pathway by orthology. The organism may not use every step.
Class: Environmental Information Processing > Signaling molecules and interaction

Cytokines are soluble extracellular proteins or glycoproteins that are crucial intercellular regulators and mobilizers of cells engaged in innate as well as adaptive inflammatory host defenses, cell growth, differentiation, cell death, angiogenesis, and development and repair processes aimed at the restoration of homeostasis. Cytokines are released by various cells in the body, usually in response to an activating stimulus, and they induce responses through binding to specific receptors on the cell surface of target cells. Cytokines can be grouped by structure into different families and their receptors can likewise be grouped.

Interactions and regulation:
Key: -> activation, -| inhibition, => induced expression, =| repressed expression, --- binding, -+- dissociation, ..> indirect effect, -/- lost interaction, ... state change.
il6 -> the complex of il6st + il6r
ifnphi3/ifnphi1 -> crfb2
tnfa -> tnfrsf1a; tnfrsf1b
ccl25a/ccl25b -> ccr9b/ccr9a; ackr4a/ackr4b
ccl19b -> ackr4a/ackr4b; ccr7
cxcl8a/cxcl8b.3/cxcl19 -> cxcr2/cxcr1
il4 -> the complex of il4r.2 + il2rgb/il2rga
il11a -> the complex of il11ra + il6st
zmp:0000001127/il12ba/il12a -> the complex of il12rb2 + il12rb1
ifng1 -> ifngr1/ifngr1l
tnfb -> tnfrsf1a; tnfrsf1b; zgc:153631/zgc:153759/798191 [TNFRSF14]
tnfsf14b/tnfsf14a -> zgc:153631/zgc:153759/798191 [TNFRSF14]
faslg -> fas
tgfb1a/tgfb1b is linked to the complex of tgfbr1a/tgfbr1b + tgfbr2b/tgfbr2l (relation type not given)
tgfb2/tgfb5 is linked to the complex of tgfbr1a/tgfbr1b + tgfbr2b/tgfbr2l (relation type not given)
tgfb3 is linked to the complex of tgfbr1a/tgfbr1b + tgfbr2b/tgfbr2l and tgfbr2b/tgfbr2l (relation type not given)
gdf15 is linked to tgfbr2b/tgfbr2l (relation type not given)
bmp16 group (bmp16, admp, bmp2a, bmp2b) -> the complex of bmpr1ab/bmpr1aa + acvr2ab/acvr2aa; the complex of bmpr1ab/bmpr1aa + acvr2bb/acvr2ba; the complex of bmpr1ab/bmpr1aa + bmpr2b/bmpr2a; the complex of acvr2ab/acvr2aa + bmpr1ba; the complex of bmpr1ba + acvr2bb/acvr2ba; the complex of bmpr2b/bmpr2a + bmpr1ba
bmp4 -> the complex of bmpr1ab/bmpr1aa + acvr2ab/acvr2aa; the complex of bmpr1ab/bmpr1aa + acvr2bb/acvr2ba; the complex of bmpr1ab/bmpr1aa + bmpr2b/bmpr2a; the complex of acvr2ab/acvr2aa + bmpr1ba; the complex of bmpr1ba + acvr2bb/acvr2ba; the complex of bmpr2b/bmpr2a + bmpr1ba
gdf5 -> the complex of bmpr1ab/bmpr1aa + acvr2ab/acvr2aa; the complex of bmpr1ab/bmpr1aa + acvr2bb/acvr2ba; the complex of bmpr1ab/bmpr1aa + bmpr2b/bmpr2a; the complex of acvr2ab/acvr2aa + bmpr1ba; the complex of bmpr1ba + acvr2bb/acvr2ba; the complex of bmpr2b/bmpr2a + bmpr1ba
gdf6b/gdf6a -> the complex of bmpr1ab/bmpr1aa + acvr2ab/acvr2aa; the complex of bmpr1ab/bmpr1aa + acvr2bb/acvr2ba; the complex of bmpr1ab/bmpr1aa + bmpr2b/bmpr2a; the complex of acvr2ab/acvr2aa + bmpr1ba; the complex of bmpr1ba + acvr2bb/acvr2ba; the complex of bmpr2b/bmpr2a + bmpr1ba
ccl39.6 -> ccr11.1/ccr2/si:ch211-207g17.3
cxcl-c13b -> cxcr3.1/cxcr3.2/cxcr3.3
cxcl11.7/cxcl11.8/cxcl11.1 -> cxcr3.1/cxcr3.2/cxcr3.3
il15 -> the complex of il2rgb/il2rga + il2rb
il21 -> the complex of il21r.1 + il2rgb/il2rga
ebi3/567472 [IL27] -> il6st
il1b -> the complex of il1rap + zmp:0000000936/il1rl2
tnfsf10 -> hdr
gdf2 is linked to acvr2ab/acvr2aa and bmpr2b/bmpr2a (relation type not given)
bmp10 is linked to acvr2ab/acvr2aa and bmpr2b/bmpr2a (relation type not given)
inha is linked to acvr2ab/acvr2aa and acvr2bb/acvr2ba (relation type not given)
bmp3 is linked to acvr2bb/acvr2ba (relation type not given)
gdf7 -> the complex of bmpr1ab/bmpr1aa + acvr2ab/acvr2aa; the complex of bmpr1ab/bmpr1aa + acvr2bb/acvr2ba; the complex of bmpr1ab/bmpr1aa + bmpr2b/bmpr2a; the complex of acvr2ab/acvr2aa + bmpr1ba; the complex of bmpr1ba + acvr2bb/acvr2ba; the complex of bmpr2b/bmpr2a + bmpr1ba
bmp15 -> the complex of bmpr2b/bmpr2a + bmpr1ba
cxcl13 -> cxcr3.1/cxcr3.2/cxcr3.3; cxcr5
cxcl12a/cxcl12b -> cxcr4b/cxcr4a; ackr3a/ackr3b
clcf1 -> the complex of cntfr + lifra/lifrb + il6st
m17 -> the complex of cntfr + lifra/lifrb + il6st
eda -> edar
eda -> si:dkey-204l11.1
ngfa/ngfb -> ngfra/ngfrb/nradd
gdf10a is linked to the complex of acvr1ba/acvr1bb + acvr2ab/acvr2aa (relation type not given)
gdf11 is linked to the complex of tgfbr1a/tgfbr1b + acvr2ab/acvr2aa, the complex of tgfbr1a/tgfbr1b + acvr2bb/acvr2ba, the complex of acvr1ba/acvr1bb + acvr2ab/acvr2aa and the complex of acvr1ba/acvr1bb + acvr2bb/acvr2ba (relation type not given)
il4 -> il4r.2; the complex of il13ra1 + il4r.2; the complex of il4r.2 + il13ra2
tnfsf12 -> si:rp71-1c10.7
inhbaa/inhbab is linked to the complex of acvr1ba/acvr1bb + acvr2ab/acvr2aa and the complex of acvr1ba/acvr1bb + acvr2bb/acvr2ba (relation type not given)
inhbb/100329520 [INHBB]/101887111 [INHBB] is linked to the complex of acvr1ba/acvr1bb + acvr2ab/acvr2aa, the complex of acvr1ba/acvr1bb + acvr2bb/acvr2ba, the complex of acvr1c + acvr2ab/acvr2aa and the complex of acvr1c + acvr2bb/acvr2ba (relation type not given)
gdf3 is linked to the complex of acvr1ba/acvr1bb + acvr2ab/acvr2aa, the complex of acvr1ba/acvr1bb + acvr2bb/acvr2ba, the complex of acvr1c + acvr2ab/acvr2aa and the complex of acvr1c + acvr2bb/acvr2ba (relation type not given)
spaw/ndr1 is linked to the complex of acvr1ba/acvr1bb + acvr2ab/acvr2aa, the complex of acvr1ba/acvr1bb + acvr2bb/acvr2ba, the complex of acvr1c + acvr2ab/acvr2aa and the complex of acvr1c + acvr2bb/acvr2ba (relation type not given)
mstna/mstnb -> the complex of tgfbr1a/tgfbr1b + acvr2bb/acvr2ba; the complex of acvr1ba/acvr1bb + acvr2bb/acvr2ba
bmp5 -> the complex of acvr2ab/acvr2aa + acvr1l; the complex of acvr1l + acvr2bb/acvr2ba; the complex of bmpr2b/bmpr2a + acvr1l; the complex of bmpr1ab/bmpr1aa + acvr2ab/acvr2aa; the complex of bmpr1ab/bmpr1aa + acvr2bb/acvr2ba; the complex of bmpr1ab/bmpr1aa + bmpr2b/bmpr2a; the complex of bmpr1ba + acvr2ab/acvr2aa; the complex of bmpr1ba + acvr2bb/acvr2ba; the complex of bmpr2b/bmpr2a + bmpr1ba
bmp6 -> the complex of acvr2ab/acvr2aa + acvr1l; the complex of acvr1l + acvr2bb/acvr2ba; the complex of bmpr2b/bmpr2a + acvr1l; the complex of bmpr1ab/bmpr1aa + acvr2ab/acvr2aa; the complex of bmpr1ab/bmpr1aa + acvr2bb/acvr2ba; the complex of bmpr1ab/bmpr1aa + bmpr2b/bmpr2a; the complex of bmpr1ba + acvr2ab/acvr2aa; the complex of bmpr1ba + acvr2bb/acvr2ba; the complex of bmpr2b/bmpr2a + bmpr1ba
bmp7a/bmp7b -> the complex of acvr2ab/acvr2aa + acvr1l; the complex of acvr1l + acvr2bb/acvr2ba; the complex of bmpr2b/bmpr2a + acvr1l; the complex of bmpr1ab/bmpr1aa + acvr2ab/acvr2aa; the complex of bmpr1ab/bmpr1aa + acvr2bb/acvr2ba; the complex of bmpr1ab/bmpr1aa + bmpr2b/bmpr2a; the complex of bmpr1ba + acvr2ab/acvr2aa; the complex of bmpr1ba + acvr2bb/acvr2ba; the complex of bmpr2b/bmpr2a + bmpr1ba
bmp8a -> the complex of acvr2ab/acvr2aa + acvr1l; the complex of acvr1l + acvr2bb/acvr2ba; the complex of bmpr2b/bmpr2a + acvr1l; the complex of bmpr1ab/bmpr1aa + acvr2ab/acvr2aa; the complex of bmpr1ab/bmpr1aa + acvr2bb/acvr2ba; the complex of bmpr1ab/bmpr1aa + bmpr2b/bmpr2a; the complex of bmpr1ba + acvr2ab/acvr2aa; the complex of bmpr1ba + acvr2bb/acvr2ba; the complex of bmpr2b/bmpr2a + bmpr1ba
il10 -> il10rb/crfb4
il17a/f1/il17a/f3 -> the complex of il17ra1a/LOC100005924 + il17rc
il17c -> il17re
cd40lg -> cd40
gdf9 is linked to the complex of acvr1ba/acvr1bb + bmpr2b/bmpr2a (relation type not given)
ccl20a.3/ccl20l/ccl20b -> ccr6b/ccr6a
epob/epoa -> epor
gh1/smtla -> ghra
prl2 -> prlra
thpo -> mpl
il20 -> the complex of il20ra + il20rb; il20rb
il22 -> il10rb/crfb4
il16 -> cd4-1
tnfsf13 -> tnfrsf17; tnfrsf13b
tnfsf13b -> tnfrsf17; tnfrsf13b
amh is linked to acvr1l and bmpr1ab/bmpr1aa (relation type not given)
lepa/lepb -> lepr
il34 -> csf1rb/csf1ra
csf1a -> csf1rb/csf1ra

Genes:
ackr3a (100000764): atypical chemokine receptor 3a [K04304]
ghra (100001424): growth hormone receptor a precursor [K05080]
il12b2 (100001799): interleukin-12 subunit beta isoform X2 [K05425]
epob (100002479): erythropoietin b precursor [K05437]
cxcl8a (100002946): growth-regulated alpha protein isoform X1 [K10030]
ackr4a (100003167): atypical chemokine receptor 4 [K04186]
cxcl8b.3 (100003859): interleukin-8b.3 precursor [K10030]
cxcl19 (100003911): C-X-C motif chemokine 19 precursor [K10030]
il20 (100004224): interleukin 19 like precursor [K22667]
zmp:0000001127 (100004358): interleukin-12 subunit alpha [K05406]
epoa (100004455): erythropoietin isoform L2 precursor [K05437]
csf1a (100004617): macrophage colony-stimulating factor 1a precursor [K05453]
ccr11.1 (100004625): LOW QUALITY PROTEIN: C-C chemokine receptor type 5 [K04180]
ccr2 (100004988): C-C chemokine receptor type 5 [K04180]
100005027: C-C chemokine receptor type 5 [K04180]
si:ch211-207g17.3 (100005081): C-C chemokine receptor type 5 [K04180]
LOC100005924 (100005924): interleukin 17 receptor A [K05164]
ccr9b (100006078): C-C chemokine receptor type 9 [K04184]
si:dkey-204l11.1 (100006301): tumor necrosis factor receptor superfamily member 27 [K05163]
il6st (100006778): interleukin-6 receptor subunit beta isoform 1 precursor [K05060]
tnfrsf1b (100037357): tumor necrosis factor receptor superfamily member 1B precursor [K05141]
ifnphi3 (100126803): interferon phi 3 precursor [K05414]
csf3r (100134935): granulocyte colony-stimulating factor receptor precursor [K05061]
il12rb2 (100134971): interleukin-12 receptor subunit beta-2 [K05064]
il7r (100134973): interleukin-7 receptor subunit alpha isoform X1 [K05072]
ebi3 (100134974): interleukin-27 subunit beta precursor [K24476]
il21r.1 (100134976): interleukin 21 receptor, tandem duplicate 1 precursor [K05075]
csf2rb (100135062): cytokine receptor common subunit beta precursor [K04738]
il6r (100135755): interleukin-6 receptor subunit alpha precursor [K05055]
il2rgb (100144554): interleukin 2 receptor, gamma b precursor [K05070]
osmr (100144562): leukemia inhibitory factor receptor [K05057]
tnfsf13 (100149404): tumor necrosis factor ligand superfamily member 13 [K05475]
il21 (100150203): interleukin-21 precursor [K05434]
lepa (100150233): leptin a precursor [K05424]
tnfrsf9b (100151629): tumor necrosis factor receptor superfamily member 9b precursor [K05146]
il20rb (100174902): interleukin-20 receptor subunit beta precursor [K05137]
il4 (100188894): interleukin-4 precursor [K05430]
thpo (100189608): thrombopoietin precursor [K06854]
ccl20a.3 (100192217): C-C motif chemokine 20a.3 precursor [K14625]
cd40 (100270764): tumor necrosis factor receptor superfamily member 5 precursor [K03160]
bmp16 (100329171): bone morphogenetic protein 16 precursor [K21283]
100329520: inhibin beta B chain [K22687]
xcr1b.1 (100329796): chemokine XC receptor 1 [K04193]
acvr2ab (100331014): activin receptor type-2A isoform X1 [K04670; EC 2.7.11.30]
acvr1c (100331105): activin receptor type-1C isoform X1 [K13568; EC 2.7.11.30]
il1rap (100331351): interleukin-1 receptor accessory protein isoform X1 [K04723]
acvr2bb (100331938): activin receptor type-2B [K13596; EC 2.7.11.30]
tnfrsf11a (100333821): tumor necrosis factor receptor superfamily member 11A isoform X1 [K05147]
ccl25a (100333914): C-C motif chemokine 25 [K13072]
gdf5 (100334210): growth/differentiation factor 5 isoform X1 [K04664]
il16 (100534674): pro-interleukin-16 isoform X2 [K22628]
ngfra (100535003): tumor necrosis factor receptor superfamily member 16 [K02583]
tnfrsf14 (100535903): tumor necrosis factor receptor superfamily member 5 isoform X1 [K05152]
cxcr5 (100537421): LOW QUALITY PROTEIN: C-X-C chemokine receptor type 5 [K04190]
il17rc (100538314): uncharacterized protein il17rc [K05166]
il6 (100885851): interleukin-6 precursor [K05405]
il12rb1 (101883301): interleukin-6 receptor subunit beta isoform X1 [K05063]
xcr1b.2 (101883597): chemokine XC receptor 1 [K04193]
cxcl11.7 (101883679): C-X-C motif chemokine 11-6 [K12672]
cxcl-c13b (101883994): growth-regulated alpha protein [K05416]
ccl20l (101884175): C-C motif chemokine 20 [K14625]
il17rb (101886252): interleukin-17 receptor B [K05165]
gdf15 (101886665): growth/differentiation factor 15 [K05504]
cxcl13 (101886937): C-X-C motif chemokine 13 [K10032]
101887111: inhibin beta B chain [K22687]
tnfrsf13b (103911891): tumor necrosis factor receptor superfamily member 13B [K05150]
tnfrsf17 (103911910): tumor necrosis factor receptor superfamily member 17 [K05153]
tnfsf14b (108190761): tumor necrosis factor ligand superfamily member 14 [K05477]
si:rp71-1c10.7 (110438942): uncharacterized protein si:rp71-1c10.7 [K05149]
il17re (110440027): interleukin 17 receptor E [K05168]
cxcr4b (114447): C-X-C chemokine receptor type 4b [K04189]
LOC137496783 (137496783): bone morphogenetic protein 2 [K21283]
admp (140619): anti-dorsalizing morphogenic protein precursor [K21283]
cxcr4a (140747): C-X-C chemokine receptor type 4a [K04189]
inhbaa (30072): inhibin subunit beta Aa [K04667]
gdf3 (30125): protein DVR-1 precursor [K22672]
gdf6b (30180): growth/differentiation factor 6-B precursor [K20012]
acvr1ba (30183): activin A receptor type 1Ba precursor [K13567; EC 2.7.11.30]
ccl27a (30268): C-C motif chemokine 27a isoform 2 precursor [K05513]
ngfa (30270): neurotrophin-7 precursor [K02582]
inhbb (30275): inhibin beta B chain precursor [K22687]
acvr2ba (30457): activin receptor type-2B precursor [K13596; EC 2.7.11.30]
bmp7a (30584): bone morphogenetic protein 7a precursor [K16621]
bmp4 (30612): bone morphogenetic protein 4 precursor [K04662]
acvr1l (30615): activin receptor type-1 precursor [K04675; EC 2.7.11.30]
bmp2a (30631): bone morphogenetic protein 2 precursor [K21283]
bmp2b (30632): bone morphogenetic protein 2b precursor [K21283]
gdf7 (30642): growth/differentiation factor 6-A [K20013]
tgfbr2b (30739): TGF-beta receptor type-2 precursor [K04388; EC 2.7.11.30]
bmpr1ba (30742): bone morphogenetic protein receptor type-1B precursor [K13578; EC 2.7.11.30]
il11ra (334010): interleukin-11 receptor subunit alpha precursor [K05056]
bmp15 (334183): bone morphogenetic protein 15 precursor [K05498]
ccr6b (336944): C-C chemokine receptor type 6 [K04181]
spaw (338101): southpaw precursor [K04666]
cxcl12a (352944): chemokine (C-X-C motif) ligand 12a (stromal cell-derived factor 1) precursor [K10031]
tgfb1a (359834): transforming growth factor, beta 1a precursor [K13375]
ifnphi1 (360134): interferon phi 1 precursor [K05414]
il13ra2 (368326): interleukin-13 receptor subunit alpha-2 precursor [K05077]
cntfr (368438): ciliary neurotrophic factor receptor subunit alpha precursor [K05059]
tgfb2 (369194): transforming growth factor beta-2 proprotein precursor [K13376]
tgfb3 (369195): transforming growth factor beta-3 proprotein precursor [K13377]
hdr (373093): hematopoietic death receptor precursor [K04722]
bmp5 (394026): bone morphogenetic protein 5 precursor [K04663]
relt (404605): tumor necrosis factor receptor superfamily member 19L precursor [K05156]
il1b (405770): interleukin-1 beta [K04519]
tnfa (405785): tumor necrosis factor a (TNF superfamily, member 2) [K03156]
ifng1 (405790): interferon gamma 1 precursor [K04687]
gdf11 (406247): growth/differentiation factor 11 precursor [K22679]
tnfrsf1a (406471): tumor necrosis factor receptor superfamily member 1A precursor [K03158]
gh1 (407639): somatotropin precursor [K05438]
il1rl1 (407649): interleukin-1 receptor-like 1 isoform X1 [K05171]
prlra (407651): prolactin receptor a precursor [K05081]
tnfsf10 (436866): tumor necrosis factor ligand superfamily member 10 isoform 2 [K04721]
il12ba (445373): interleukin 12Ba precursor isoform X1 [K05425]
mpl (445381): thrombopoietin receptor precursor [K05082]
il12a (445410): interleukin-12 subunit alpha precursor [K05406]
mstna (445816): myostatin a precursor [K05497]
bmpr1ab (447846): bone morphogenetic protein receptor, type IAb precursor [K04673; EC 2.7.11.30]
amh (493624): muellerian-inhibiting factor precursor [K04665]
gdf9 (497643): growth/differentiatio precursor [K22673]
bmp6 (503761): bone morphogenetic protein 6 precursor [K16620]
lifra (541493): LIF receptor subunit alpha a precursor [K05058]
acvr2aa (553359): activin receptor type-2A precursor [K04670; EC 2.7.11.30]
ccr9a (553366): C-C chemokine receptor type 9a isoform X1 [K04184]
xcr1a.1 (553500): chemokine (C motif) receptor 1a, duplicate 1 [K04193]
inhbab (553816): inhibin subunit beta Ab precursor [K04667]
il10 (553957): interleukin-10 precursor [K05443]
il17a/f1 (553959): interleukin 17a/f1 precursor [K05494]
il17c (553960): interleukin-17C precursor [K05491]
il17d (553961): interleukin-17D isoform X1 [K05492]
il17a/f3 (553962): interleukin 17a/f3 precursor [K05494]
il22 (553964): interleukin-22 [K05445]
tnfb (554167): tumor necrosis factor b (TNF superfamily, member 2) [K05468]
bmpr2b (555655): bone morphogenetic protein receptor type-2 precursor [K04671; EC 2.7.11.30]
m17 (555717): IL-6 subfamily cytokine M17 precursor [K05420]
il20ra (556728): interleukin-20 receptor subunit alpha precursor [K05136]
bmp7b (557567): bone morphogenetic protein 7b precursor [K16621]
ccr6a (558616): C-C chemokine receptor type 6a [K04181]
acvr1bb (559222): activin receptor type-1B isoform X2 [K13567; EC 2.7.11.30]
tgfb5 (559723): transforming growth factor beta-2 proprotein [K13376]
tnfrsf19 (559725): tumor necrosis factor receptor superfamily member 19 precursor [K05155]
il34 (560193): interleukin-34 precursor [K22633]
tgfbr2l (560446): TGF-beta receptor type-2 [K04388; EC 2.7.11.30]
tgfbr1a (560578): TGF-beta receptor type-1a precursor [K04674; EC 2.7.11.30]
ackr3b (561050): atypical chemokine receptor 3b [K04304]
tnfsf13b (561268): tumor necrosis factor ligand superfamily member 13B [K05476]
il17ra1a (561494): interleukin 17 receptor A1a precursor [K05164]
bmp8a (561963): bone morphogenetic protein 8A precursor [K16622]
clcf1 (562247): cardiotrophin-like cytokine factor 1 [K05421]
bmp10 (562533): bone morphogenetic protein 10 [K22670]
bmpr2a (562822): bone morphogenetic protein receptor type-2a precursor [K04671; EC 2.7.11.30]
gdf10a (563003): growth/differentiation factor 10 [K22674]
ccl20b (563152): C-C motif chemokine 20b precursor [K14625]
gdf2 (563287): growth/differentiation factor 2 preproprotein [K05503]
il4r.2 (563674): LOW QUALITY PROTEIN: uncharacterized protein il4r.2 [K05071]
tgfb1b (563884): transforming growth factor beta-1 proprotein [K13375]
cxcl11.8 (563964): chemokine (C-X-C motif) ligand 11, duplicate 8 precursor [K12672]
ngfrb (564338): nerve growth factor receptor b precursor [K02583]
lepb (564348): leptin b precursor [K05424]
tnfrsf21 (564874): tumor necrosis factor receptor superfamily member 21 precursor [K05157]
lifrb (565104): LIF receptor subunit alpha b precursor [K05058]
ccr7 (565958): C-C chemokine receptor type 7 precursor [K04182]
gdf6a (566470): growth/differentiation factor 6-A precursor [K20012]
lepr (567241): leptin receptor isoform X2 [K05062]
567472: interleukin 27 subunit alpha [K22629]
tnfsf12 (567542): tumor necrosis factor ligand superfamily member 12 [K05474]
csf1rb (568405): macrophage colony-stimulating factor 1 receptor 1 isoform X1 [K05090; EC 2.7.10.1]
il11a (570404): interleukin-11 [K05417]
inha (570520): inhibin alpha chain precursor [K05500]
tnfrsf18 (571217): tumor necrosis factor receptor superfamily member 18 precursor [K05154]
ifngr1 (571368): interferon gamma receptor 1 precursor [K05132]
bmp10l (571601): bone morphogenetic protein 10-like [K22670]
nradd (572204): tumor necrosis factor receptor superfamily member 16 [K02583]
smtla (572522): somatolactin alpha precursor [K05438]
ngfb (58133): nerve growth factor isoform 2 [K02582]
bmpr1aa (58145): bone morphogenetic protein receptor, type IAa isoform X1 [K04673; EC 2.7.11.30]
cxcl14 (58151): C-X-C motif chemokine 14 precursor [K10033]
ackr4b (641390): atypical chemokine receptor 4b [K04186]
csf1ra (64274): macrophage colony-stimulating factor 1 receptor precursor [K05090; EC 2.7.10.1]
cxcr3.1 (654692): C-X-C chemokine receptor type 3.1 [K04188]
il15 (654826): interleukin-15 [K05433]
rell2 (678542): RELT-like protein 2 isoform X1 [K26541]
tnfrsf9a (678622): tumor necrosis factor receptor superfamily member 9a precursor [K05146]
faslg (735295): tumor necrosis factor ligand superfamily member 6 [K04389]
epor (751109): erythropoietin receptor precursor [K05079]
zgc:153631 (751714): uncharacterized protein LOC751714 isoform 1 [K05152]
fas (768248): tumor necrosis factor receptor superfamily member 6 [K04390]
crfb2 (777653): cytokine receptor family member b2 precursor [K05131]
bmp3 (777717): bone morphogenetic protein 3 precursor [K05496]
zgc:153759 (791704): uncharacterized protein LOC791704 precursor [K05152]
cxcr3.2 (791973): C-X-C chemokine receptor type 3-2 [K04188]
tgfbr1b (792928): TGF-beta receptor type-1b precursor [K04674; EC 2.7.11.30]
793148: XC chemokine receptor 1 [K04193]
793479: XC chemokine receptor 1 [K04193]
cd40lg (793819): CD40 ligand [K03161]
il2rb (793920): interleukin-2 receptor subunit beta precursor [K05069]
ifngr1l (794493): growth/differentiation factor 10b precursor [K05132]
ccl27b (794616): C-C motif chemokine 27b precursor [K05513]
ccl19b (795469): C-C motif chemokine 19b precursor [K05512]
ccl25b (795788): C-C motif chemokine 25b precursor [K13072]
edar (796370): tumor necrosis factor receptor superfamily member EDAR precursor [K05162]
il2rga (796604): interleukin 2 receptor, gamma a precursor [K05070]
cxcr2 (796724): C-X-C chemokine receptor type 1 [K05050]
cxcr1 (797181): C-X-C chemokine receptor type 1 [K05050]
crfb4 (797527): cytokine receptor family member b4 precursor [K05135]
ccl39.6 (797669): C-C motif chemokine 22-like [K12499]
tnfsf14a (798119): tumor necrosis factor ligand superfamily member 14 [K05477]
798191: tumor necrosis factor receptor superfamily member 14 [K05152]
mstnb (798441): growth/differentiation factor 8 preproprotein [K05497]
eda (798740): ectodysplasin-A [K05480]
cxcl11.1 (798892): C-X-C motif chemokine 11-1 precursor [K12672]
zmp:0000000936 (799204): interleukin-1 receptor type 1 [K04386]
il1rl2 (799279): interleukin-1 receptor type 1 isoform X1 [K04386]
ndr1 (799352): nodal-related 1 precursor [K04666]
cxcl12b (799354): chemokine (C-X-C motif) ligand 12b (stromal cell-derived factor 1) precursor [K10031]
il13ra1 (799475): interleukin-13 receptor subunit alpha-1 precursor [K05076]
cxcr3.3 (799527): C-X-C chemokine receptor type 3.3 [K04188]
rell1 (799556): RELT-like protein 1 [K26541]
prl2 (799612): prolactin 2 precursor [K05439]
cd4-1 (799982): CD4-1 molecule precursor [K06454]

References:
Turner MD et al. Cytokines and chemokines: At the crossroads of cell signalling and inflammatory disease. Biochim Biophys Acta 1843:2563-2582 (2014) doi:10.1016/j.bbamcr.2014.05.014
Brocker C et al. Evolutionary divergence and functions of the human interleukin (IL) gene family. Hum Genomics 5:30-55 (2010) doi:10.1186/1479-7364-5-1-30
Akdis M et al. Interleukins (from IL-1 to IL-38), interferons, transforming growth factor beta, and TNF-alpha: Receptors, functions, and roles in diseases. J Allergy Clin Immunol 138:984-1010 (2016) doi:10.1016/j.jaci.2016.06.033
Boulanger MJ and Garcia KC. Shared cytokine signaling receptors: structural insights from the gp130 system. Adv Protein Chem 68:107-46 (2004) doi:10.1016/S0065-3233(04)68004-1
Allan SM et al. Interleukin-1 and neuronal injury. Nat Rev Immunol 5:629-40 (2005) doi:10.1038/nri1664
Lopetuso LR et al. Opposing Functions of Classic and Novel IL-1 Family Members in Gut Health and Disease. Front Immunol 4:181 (2013) doi:10.3389/fimmu.2013.00181
Iwakura Y et al. Functional specialization of interleukin-17 family members. Immunity 34:149-62 (2011) doi:10.1016/j.immuni.2011.02.012
Fischer P and Hilfiker-Kleiner D. Survival pathways in hypertrophy and heart failure: the gp130-STAT3 axis. Basic Res Cardiol 102:279-97 (2007) doi:10.1007/s00395-007-0658-z
Richards CD. The enigmatic cytokine oncostatin m and roles in disease. ISRN Inflamm 2013:512103 (2013) doi:10.1155/2013/512103
Zhang Q et al. Structures and biological functions of IL-31 and IL-31 receptors. Cytokine Growth Factor Rev 19:347-56 (2008) doi:10.1016/j.cytogfr.2008.08.003
Meenhuis A et al. The deubiquitinating enzyme DUB2A enhances CSF3 signalling by attenuating lysosomal routing of the CSF3 receptor. Biochem J 434:343-51 (2011) doi:10.1042/BJ20101628
de Weerd NA and Nguyen T. The interferons and their receptors--distribution and regulation. Immunol Cell Biol 90:483-91 (2012) doi:10.1038/icb.2012.9
Aggarwal BB. Signalling pathways of the TNF superfamily: a double-edged sword. Nat Rev Immunol 3:745-56 (2003) doi:10.1038/nri1184
Ashkenazi A. Targeting death and decoy receptors of the tumour-necrosis factor superfamily. Nat Rev Cancer 2:420-30 (2002) doi:10.1038/nrc821
Seeger P et al. The TGF-beta superfamily in dendritic cell biology. Cytokine Growth Factor Rev 26:647-57 (2015) doi:10.1016/j.cytogfr.2015.06.002
Wakefield LM and Hill CS. Beyond TGFbeta: roles of other TGFbeta superfamily members in cancer. Nat Rev Cancer 13:328-41 (2013) doi:10.1038/nrc3500
Mueller TD and Nickel J. Promiscuity and specificity in BMP receptor activation. FEBS Lett 586:1846-59 (2012) doi:10.1016/j.febslet.2012.02.043
